Organism: Arabidopsis thaliana

Receptors in cell-cell communication lists:
- CDC48: listed by PlantPhoneDB; from STRING
- HEXO2 (Beta-hexosaminidase 2): listed by PlantPhoneDB; from STRING
- HEXO3 (Beta-hexosaminidase 3): listed by PlantPhoneDB; from STRING

Ligand: AGAL2
Protein name: Alpha-galactosidase 2